N-acetylmuramate degradation in Clostridium intestinale URNW

Class: Amino-sugar metabolism. Proteins placed by automatic annotation (unreviewed entries).

Member: N-acetylmuramic acid 6-phosphate etherase (EC 4.2.1.126). Genes: murQ (CINTURNW_3593, U2PRF9)
  N-acetyl-D-muramate 6-phosphate + H2O = N-acetyl-D-glucosamine 6-phosphate + (R)-lactate [RHEA:26410]
